JAG1
Organism: Pan troglodytes

Receptors in cell-cell communication lists:
- CD46: listed by ConnectomeDB2025; inferred from the human pair; PMID 23086448
- NOTCH1: listed by ConnectomeDB2025; inferred from the human pair; PMID 11006133, 32820046, 7697721
- NOTCH2: listed by ConnectomeDB2025; inferred from the human pair; PMID 10551863, 10958687, 32820046
- NOTCH3: listed by ConnectomeDB2025; inferred from the human pair; PMID 11006133, 12482954, 14714274, 18182388, 19147503
- NOTCH4: listed by ConnectomeDB2025; inferred from the human pair; PMID 36044575